# Selenocompound metabolism - Agromyces marinus
KEGG pathway amau00450
Organism: Agromyces marinus (Prokaryotes > Bacteria > Actinomycetota > Agromyces)
Genes are placed on KEGG's reference pathway by orthology. The organism may not use every step.
Only part of this genome's gene assignments is listed here.
Class: Metabolism > Metabolism of other amino acids

Reactions
* L-Selenocysteine => L-Alanine + Hydrogen selenide. L-Selenocysteine + Reduced acceptor <=> Hydrogen selenide + L-Alanine + Acceptor (R03599, EC 4.4.1.16). Catalysed by cysteine desulfurase / selenocysteine lyase: csd_1 (DSM26151_01830).
* Selenate => Adenylyl selenate. ATP + Selenate <=> Diphosphate + Adenylyl selenate (R04929, EC 2.7.7.4). Catalysed by sulfate adenylyltransferase subunit 1: cysNC (DSM26151_28870); sulfate adenylyltransferase subunit 2: cysD (DSM26151_28860).
* L-Selenocysteine => L-Selenocystathionine. O-Phosphorylhomoserine + L-Selenocysteine <=> L-Selenocystathionine + Orthophosphate (R04944, EC 2.5.1.48). Catalysed by cystathionine gamma-synthase: metB_1 (DSM26151_00730), metB_2 (DSM26151_05250).
* L-Selenocystathionine => Selenohomocysteine. L-Selenocystathionine + H2O <=> Selenohomocysteine + Ammonia + Pyruvate (R04941, EC 4.4.1.13). Catalysed by cysteine-S-conjugate beta-lyase: DSM26151_23020.
* Selenohomocysteine => L-Selenomethionine. Selenohomocysteine + 5-Methyltetrahydropteroyltri-L-glutamate <=> L-Selenomethionine + Tetrahydropteroyltri-L-glutamate (R09365, EC 2.1.1.14). Catalysed by 5-methyltetrahydropteroyltriglutamate--homocysteine methyltransferase: metE (DSM26151_11970).
* L-Selenomethionine => Methaneselenol. L-Selenomethionine + H2O <=> Methaneselenol + Ammonia + 2-Oxobutanoate (R04770, EC 4.4.1.11). Catalysed by methionine-gamma-lyase: mgl (DSM26151_14910).
* L-Selenomethionine => Selenomethionyl-tRNA(Met). ATP + L-Selenomethionine + tRNA(Met) <=> AMP + Diphosphate + Selenomethionyl-tRNA(Met) (R04773, EC 6.1.1.10). Catalysed by methionyl-tRNA synthetase: metG (DSM26151_20800).
* L-Selenocysteine => L-Selenocystathionine. O-Succinyl-L-homoserine + L-Selenocysteine <=> L-Selenocystathionine + Succinate (R04946, EC 2.5.1.48). Catalysed by cystathionine gamma-synthase: metB_1, metB_2.
* Selenite => Hydrogen selenide. Hydrogen selenide + 3 NADP+ + 3 H2O <=> Selenite + 3 NADPH + 5 H+ (R03596, EC 1.8.1.9). Catalysed by thioredoxin reductase (NADPH): DSM26151_10780, DSM26151_19090, trxB (DSM26151_30100).
* Methylselenic acid => Methaneselenol. 2 NADPH + 2 H+ + Methylselenic acid <=> 2 NADP+ + 2 H2O + Methaneselenol (R09372, EC 1.8.1.9). Catalysed by thioredoxin reductase (NADPH): DSM26151_10780, DSM26151_19090, trxB.
